One subsystem of KBase model GCF_000017625.1, a genome-scale metabolic model of Methanoregula boonei 6A8: 8 reactions and 15 genes.
The model file names no subsystems; reactions are grouped by the subsystem or pathway that their identifiers have in BiGG, VMH, KEGG or MetaCyc, so a group may be only a fragment of its pathway.

- H+ [extracellular space] + Nitrite [extracellular space] <-> H+ [cytosol] + Nitrite [cytosol]. nitrite transport in via proton symport, reversible, encoded by MBOO_RS05215.
- H2O [cytosol] + ATP [cytosol] + Cd2+ [cytosol] -> ADP [cytosol] + Phosphate [cytosol] + H+ [cytosol] + Cd2+ [extracellular space]. Cadmium-translocating P-type ATPase (EC 3.6.3.3, 3.6.3.46, 3.A.3.-.-), encoded by MBOO_RS04115 and MBOO_RS07850 and MBOO_RS06570.
- H2O [cytosol] + ATP [cytosol] + Fe2+ [extracellular space] -> ADP [cytosol] + Phosphate [cytosol] + H+ [cytosol] + Fe2+ [cytosol]. iron (II) transport via ABC system, encoded by feoB [MBOO_RS05070].
- H2O [cytosol] + ATP [cytosol] + Phosphate [extracellular space] <-> ADP [cytosol] + 2 Phosphate [cytosol] + H+ [cytosol]. phosphate-transporting ATPase (EC 3.6.3.27, 3.A.1.7.-, 7.3.2.1), encoded by pstB [MBOO_RS09985] and MBOO_RS09975 and MBOO_RS12625 and pstC [MBOO_RS12630] and pstA [MBOO_RS09980].
- H2O [cytosol] + ATP [cytosol] + Zn2+ [extracellular space] -> ADP [cytosol] + Phosphate [cytosol] + Zn2+ [cytosol] + H+ [cytosol]. zinc transport via ABC system (EC 3.A.1.15.-, 7.2.2.s), encoded by MBOO_RS06090 and MBOO_RS06095 and MBOO_RS06085.
- H2O [cytosol] + ATP [cytosol] + K+ [extracellular space] -> ADP [cytosol] + Phosphate [cytosol] + H+ [cytosol] + K+ [cytosol]. K(+)-importing ATPase (EC 3.6.3.10, 3.6.3.12, 7.2.2.d), encoded by (kdpB [MBOO_RS04700] and kdpB [MBOO_RS02285]) or (kdpA [MBOO_RS04695] and kdpA [MBOO_RS02280]).
- H2O [cytosol] + ATP [cytosol] + fe3 [extracellular space] -> ADP [cytosol] + Phosphate [cytosol] + H+ [cytosol] + fe3 [cytosol]. ATP phosphohydrolase (ferric-ion-transporting) (EC 3.6.3.30, 7.2.2.e), no gene assigned.
- H2O [cytosol] + ATP [cytosol] + Hg2+ [cytosol] -> ADP [cytosol] + Phosphate [cytosol] + H+ [cytosol] + Hg2+ [extracellular space]. Mercury (Hg+2) ABC transporter, encoded by MBOO_RS04115 and MBOO_RS07850 and MBOO_RS06570.

Subsystem: Inorganic Ion Transport and Metabolism